DUMP biosynthesis in Vibrio comitans NBRC 102076

Class: Pyrimidine metabolism. Proteins placed by automatic annotation (unreviewed entries).

Sub-pathway: dUMP from dCTP (dUTP route)
Step 2 of 2: dUTP diphosphatase (EC 3.6.1.23). Genes: dut (VCO01S_33350, A0A4Y3ISP0)
  dUTP + H2O = dUMP + diphosphate + H(+) [RHEA:10248]
